Tetrahydrofolate biosynthesis in Bucorvus abyssinicus

Class: Cofactor biosynthesis. Proteins placed by automatic annotation (unreviewed entries).

Sub-pathway: 5,6,7,8-tetrahydrofolate from 7,8-dihydrofolate
Step 1 of 1: dihydrofolate reductase (EC 1.5.1.3). Genes: Dhfr (BUCABY_R05842, A0A7K4YE83)
  (6S)-5,6,7,8-tetrahydrofolate + NADP(+) = 7,8-dihydrofolate + NADPH + H(+) [RHEA:15009]
